LPS core biosynthesis in Nitrospira defluvii

Class: Bacterial outer membrane biogenesis. Proteins placed by automatic annotation (unreviewed entries).

Member: lipid IVA 3-deoxy-D-manno-octulosonic acid transferase (EC 2.4.99.12). Genes: waaA (NIDE3033, D8PHJ2)
  lipid IVA (E. coli) + CMP-3-deoxy-beta-D-manno-octulosonate = alpha-Kdo-(2->6)-lipid IVA (E. coli) + CMP + H(+) [RHEA:28066]
